Pathway: Ascorbate and aldarate metabolism - Cydia strobilella (spruce-seed moth)
KEGG pathway cstb00053
Organism: Cydia strobilella (spruce-seed moth) (Eukaryotes > Animals > Insects > Lepidoptera)
Derived from the reference map by orthology, which does not show that the pathway is active here.
Class: Metabolism > Carbohydrate metabolism

Ascorbate biosynthesis, animals, glucose-1P => ascorbate (module M00129, partly present)
1) D-Glucose 1-phosphate => UDP-glucose. UTP + D-Glucose 1-phosphate <=> Diphosphate + UDP-glucose (R00289, EC 2.7.7.9). Catalysed by UTP--glucose-1-phosphate uridylyltransferase: UGP (134748792).
2) UDP-glucose => UDP-glucuronate. UDP-glucose + H2O + 2 NAD+ <=> UDP-glucuronate + 2 NADH + 2 H+ (R00286, EC 1.1.1.22). Catalysed by UDPglucose 6-dehydrogenase: sgl (134751999).
3) UDP-glucuronate <=> beta-D-Glucuronoside. UDP-glucuronate + ROH <=> UDP + beta-D-Glucuronoside (R01383, EC 2.4.1.17). Catalysed by glucuronosyltransferase: 134742180, 134743957, 134743958, 134744274, 134745578, 134745579, 134745580, 134745619, 134745621, 134745622, 134746020, 134746082, UGT46A2 (134746094), 134746198, 134746289, 134747837, 134747838, UGT44A1 (134747839), 134747928, 134747929, Ugt2 (134748297), UGT47A1 (134748608), 134748903, 134748904, 134748910, 134750679, 134750793, UGT41A1 (134752295), 134755481, 134755748, 134755757.
4) beta-D-Glucuronoside => D-Glucuronate. H2O + beta-D-Glucuronoside <=> D-Glucuronate + Alcohol (R01478, EC 3.2.1.31). Catalysed by beta-glucuronidase: 134746181.
5) D-Glucuronate <=> L-Gulonate. L-Gulonate + NADP+ <=> D-Glucuronate + NADPH + H+ (R01481, EC 1.1.1.2). Catalysed by alcohol dehydrogenase (NADP+): 134748434.
6) L-Gulonate <=> L-Gulono-1,4-lactone. L-Gulono-1,4-lactone + H2O <=> L-Gulonate (R02933, EC 3.1.1.17). Catalysed by gluconolactonase: 134744848, 134744902, 134746865, 134756135.
7) L-Gulono-1,4-lactone => Ascorbate. Reaction R03184 then R00647 or R10053. No gene is listed for this step.

Further reactions
myo-Inositol => D-Glucuronate. myo-Inositol + Oxygen <=> D-Glucuronate + H2O (R01184, EC 1.13.99.1). Catalysed by inositol oxygenase: 134749888.
UDP-glucuronate => D-Glucuronate. UDP-glucuronate + H2O <=> UDP + D-Glucuronate (R08615, EC 2.4.1.17). Catalysed by glucuronosyltransferase: 134742180, 134743957, 134743958, 134744274, 134745578, 134745579, 134745580, 134745619, 134745621, 134745622, 134746020, 134746082, UGT46A2, 134746198, 134746289, 134747837, 134747838, UGT44A1, 134747928, 134747929, Ugt2, UGT47A1, 134748903, 134748904, 134748910, 134750679, 134750793, UGT41A1, 134755481, 134755748, 134755757.
D-Glucuronolactone <=> D-Glucarate. D-Glucuronolactone + NAD+ + 2 H2O <=> D-Glucarate + NADH + H+ (R02957, EC 1.2.1.3). Catalysed by aldehyde dehydrogenase (NAD+): 134742642, 134742653, 134743607, 134743608, 134743609, 134743610, Aldh (134749003), Aldh-III (134749541); aldehyde dehydrogenase family 7 member A1: Aldh7A1 (134742024).
2,5-Dioxopentanoate <=> 2-Oxoglutarate. 2,5-Dioxopentanoate + NADP+ + H2O <=> 2-Oxoglutarate + NADPH + H+ (R00264, EC 1.2.1.3). Catalysed by aldehyde dehydrogenase (NAD+): 134742642, 134742653, 134743607, 134743608, 134743609, 134743610, Aldh, Aldh-III.
